# Citrate cycle (TCA cycle) - Vespula pensylvanica (western yellowjacket)
KEGG pathway vps00020
Organism: Vespula pensylvanica (western yellowjacket) (Eukaryotes > Animals > Insects > Hymenoptera)
The steps and any description are KEGG's general ones. This genome's genes are matched to them by orthology.
Class: Metabolism > Carbohydrate metabolism

The citrate cycle (TCA cycle, Krebs cycle) is an important aerobic pathway for the final steps of the oxidation of carbohydrates and fatty acids. The cycle starts with acetyl-CoA, the activated form of acetate, derived from glycolysis and pyruvate oxidation for carbohydrates and from beta oxidation of fatty acids. The two-carbon acetyl group in acetyl-CoA is transferred to the four-carbon compound of oxaloacetate to form the six-carbon compound of citrate. In a series of reactions two carbons in citrate are oxidized to CO2 and the reaction pathway supplies NADH for use in the oxidative phosphorylation and other metabolic processes. The pathway also supplies important precursor metabolites including 2-oxoglutarate. At the end of the cycle the remaining four-carbon part is transformed back to oxaloacetate. According to the genome sequence data, many organisms seem to lack genes for the full cycle, but contain genes for specific segments.

Citrate cycle (TCA cycle, Krebs cycle) (module M00009, complete in this genome)
Step 1: Acetyl-CoA + Oxaloacetate <=> Citrate. Citrate + CoA <=> Acetyl-CoA + H2O + Oxaloacetate (R00351, EC 2.3.3.1). Catalysed by citrate synthase: kdn (122627821), 122630380.
Step 2: Citrate <=> Isocitrate. Citrate <=> cis-Aconitate + H2O (R01325, EC 4.2.1.3). Catalysed by aconitate hydratase: 122628742, 122636073. Then: Isocitrate <=> cis-Aconitate + H2O (R01900, EC 4.2.1.3). Catalysed by aconitate hydratase: 122628742, 122636073. Alternatively: Citrate <=> Isocitrate (R01324, EC 4.2.1.3). Catalysed by aconitate hydratase: 122628742, 122636073.
Step 3: Isocitrate => 2-Oxoglutarate. Isocitrate + NADP+ <=> Oxalosuccinate + NADPH + H+ (R01899, EC 1.1.1.42). Catalysed by isocitrate dehydrogenase: Idh (122631945). Then: Oxalosuccinate <=> 2-Oxoglutarate + CO2 (R00268, EC 1.1.1.42). Catalysed by isocitrate dehydrogenase: Idh. Alternatively: Isocitrate + NADP+ <=> 2-Oxoglutarate + CO2 + NADPH + H+ (R00267, EC 1.1.1.42). Catalysed by isocitrate dehydrogenase: Idh. Alternatively: Isocitrate + NAD+ <=> 2-Oxoglutarate + CO2 + NADH + H+ (R00709, EC 1.1.1.41). Catalysed by isocitrate dehydrogenase (NAD+): Idh3a (122632578), Idh3g (122634650), Idh3b (122635200).
Step 4: 2-Oxoglutarate + Enzyme N6-(lipoyl)lysine => [Dihydrolipoyllysine-residue succinyltransferase] S-succinyldihydrolipoyllysine. 2-Oxoglutarate + Thiamin diphosphate <=> 3-Carboxy-1-hydroxypropyl-ThPP + CO2 (R00621, EC 1.2.4.2). Catalysed by 2-oxoglutarate dehydrogenase E1 component: Nc73EF (122629426). Then: 3-Carboxy-1-hydroxypropyl-ThPP + Enzyme N6-(lipoyl)lysine <=> [Dihydrolipoyllysine-residue succinyltransferase] S-succinyldihydrolipoyllysine + Thiamin diphosphate (R03316, EC 1.2.4.2). Catalysed by 2-oxoglutarate dehydrogenase E1 component: Nc73EF. Alternatively: 2-Oxoglutarate + Enzyme N6-(lipoyl)lysine <=> [Dihydrolipoyllysine-residue succinyltransferase] S-succinyldihydrolipoyllysine + CO2 (R01700, EC 1.2.4.2). Catalysed by 2-oxoglutarate dehydrogenase E1 component: Nc73EF.
Step 5: [Dihydrolipoyllysine-residue succinyltransferase] S-succinyldihydrolipoyllysine <=> Succinyl-CoA + Enzyme N6-(dihydrolipoyl)lysine. Succinyl-CoA + Enzyme N6-(dihydrolipoyl)lysine <=> CoA + [Dihydrolipoyllysine-residue succinyltransferase] S-succinyldihydrolipoyllysine (R02570, EC 2.3.1.61). Catalysed by 2-oxoglutarate dehydrogenase E2 component (dihydrolipoamide succinyltransferase): 122633836.
Step 6: Enzyme N6-(dihydrolipoyl)lysine <=> Enzyme N6-(lipoyl)lysine. Enzyme N6-(dihydrolipoyl)lysine + NAD+ <=> Enzyme N6-(lipoyl)lysine + NADH + H+ (R07618, EC 1.8.1.4). Catalysed by dihydrolipoyl dehydrogenase: 122635787.
Step 7: Succinyl-CoA <=> Succinate. GTP + Succinate + CoA <=> GDP + Orthophosphate + Succinyl-CoA (R00432, EC 6.2.1.4). Catalysed by succinyl-CoA synthetase alpha subunit: Scsalpha1 (122632908); succinyl-CoA synthetase beta subunit: ScsbetaG (122630891), ScsbetaA (122637417). Alternatively: ITP + Succinate + CoA <=> IDP + Orthophosphate + Succinyl-CoA (R00727, EC 6.2.1.4). Catalysed by succinyl-CoA synthetase alpha subunit: Scsalpha1; succinyl-CoA synthetase beta subunit: ScsbetaG, ScsbetaA.
Step 8: Succinate <=> Fumarate. Quinone + Succinate <=> Hydroquinone + Fumarate (R02164, EC 1.3.5.1). Catalysed by succinate dehydrogenase (ubiquinone) flavoprotein subunit: SdhA (122636821), 122636825; succinate dehydrogenase (ubiquinone) iron-sulfur subunit: 122628193, SdhB (122628786); succinate dehydrogenase (ubiquinone) cytochrome b560 subunit: 122629341; succinate dehydrogenase (ubiquinone) membrane anchor subunit: SdhD (122630438).
Step 9: Fumarate <=> (S)-Malate. (S)-Malate <=> Fumarate + H2O (R01082, EC 4.2.1.2). Catalysed by fumarate hydratase, class II: 122638006.
Step 10: (S)-Malate <=> Oxaloacetate. (S)-Malate + NAD+ <=> Oxaloacetate + NADH + H+ (R00342, EC 1.1.1.37). Catalysed by malate dehydrogenase: 122634213, Mdh1 (122634883); malate dehydrogenase: 122627475, Mdh2 (122628670), 122629726, 122633325.

Pyruvate oxidation, pyruvate => acetyl-CoA (module M00307, complete in this genome)
Step 1: Pyruvate + Thiamin diphosphate => 2-(alpha-Hydroxyethyl)thiamine diphosphate. Pyruvate + Thiamin diphosphate <=> 2-(alpha-Hydroxyethyl)thiamine diphosphate + CO2 (R00014, EC 1.2.4.1). Catalysed by pyruvate dehydrogenase E1 component subunit alpha: 122628500; pyruvate dehydrogenase E1 component subunit beta: 122632222, Pdhb (122635158).
Step 2: 2-(alpha-Hydroxyethyl)thiamine diphosphate + Enzyme N6-(lipoyl)lysine <=> [Dihydrolipoyllysine-residue acetyltransferase] S-acetyldihydrolipoyllysine + Thiamin diphosphate (R03270, EC 1.2.4.1). Catalysed by pyruvate dehydrogenase E1 component subunit alpha: 122628500; pyruvate dehydrogenase E1 component subunit beta: 122632222, Pdhb.
Step 3: [Dihydrolipoyllysine-residue acetyltransferase] S-acetyldihydrolipoyllysine <=> Acetyl-CoA + Enzyme N6-(dihydrolipoyl)lysine. Acetyl-CoA + Enzyme N6-(dihydrolipoyl)lysine <=> CoA + [Dihydrolipoyllysine-residue acetyltransferase] S-acetyldihydrolipoyllysine (R02569, EC 2.3.1.12). Catalysed by pyruvate dehydrogenase E2 component (dihydrolipoyllysine-residue acetyltransferase): 122634150, muc (122635884).
- Alternative to steps 1-3: Pyruvate => Acetyl-CoA. Pyruvate + CoA + NAD+ <=> Acetyl-CoA + CO2 + NADH + H+ (R00209, EC 1.2.1.104). Catalysed by pyruvate dehydrogenase E1 component subunit alpha: 122628500; pyruvate dehydrogenase E1 component subunit beta: 122632222, Pdhb; dihydrolipoyl dehydrogenase: 122635787; pyruvate dehydrogenase E2 component (dihydrolipoyllysine-residue acetyltransferase): 122634150, muc.
Step 4: Enzyme N6-(dihydrolipoyl)lysine <=> Enzyme N6-(lipoyl)lysine. Reaction R07618 (122635787), as in step 6 of module M00009.

Further reactions
- Acetyl-CoA + Oxaloacetate <=> Citrate. ATP + Citrate + CoA <=> ADP + Orthophosphate + Acetyl-CoA + Oxaloacetate (R00352, EC 2.3.3.8). Catalysed by ATP citrate (pro-S)-lyase: ATPCL (122637096).
- Oxaloacetate => Phosphoenolpyruvate. GTP + Oxaloacetate <=> GDP + Phosphoenolpyruvate + CO2 (R00431, EC 4.1.1.32). Catalysed by phosphoenolpyruvate carboxykinase (GTP): 122626873.
- Oxaloacetate => Phosphoenolpyruvate. ITP + Oxaloacetate <=> IDP + Phosphoenolpyruvate + CO2 (R00726, EC 4.1.1.32). Catalysed by phosphoenolpyruvate carboxykinase (GTP): 122626873.
- Pyruvate => Oxaloacetate. ATP + Pyruvate + HCO3- <=> ADP + Orthophosphate + Oxaloacetate (R00344, EC 6.4.1.1). Catalysed by pyruvate carboxylase: PCB (122632008).

Compounds on the reference map, across all species
Pyruvate; Acetyl-CoA; 2-Oxoglutarate; Oxaloacetate; Succinate; Thiamin diphosphate; Phosphoenolpyruvate; Succinyl-CoA; Fumarate; (S)-Malate; Citrate; Isocitrate; cis-Aconitate; 2-(alpha-Hydroxyethyl)thiamine diphosphate; Oxalosuccinate; 3-Carboxy-1-hydroxypropyl-ThPP; Enzyme N6-(lipoyl)lysine; Enzyme N6-(dihydrolipoyl)lysine; [Dihydrolipoyllysine-residue succinyltransferase] S-succinyldihydrolipoyllysine; [Dihydrolipoyllysine-residue acetyltransferase] S-acetyldihydrolipoyllysine

Modules complete in this genome
- Citrate cycle, first carbon oxidation, oxaloacetate => 2-oxoglutarate (M00010)
- Citrate cycle, second carbon oxidation, 2-oxoglutarate => oxaloacetate (M00011)
- Gluconeogenesis, oxaloacetate => fructose-6P (M00003)
- Citrate cycle (TCA cycle, Krebs cycle) (M00009)
- Pyruvate oxidation, pyruvate => acetyl-CoA (M00307)

Related pathways
- Glycolysis / Gluconeogenesis; Ascorbate and aldarate metabolism; Fatty acid biosynthesis; Fatty acid elongation; Fatty acid degradation; Oxidative phosphorylation; Arginine biosynthesis; Alanine, aspartate and glutamate metabolism; Valine, leucine and isoleucine degradation; Tyrosine metabolism; D-Amino acid metabolism; Glyoxylate and dicarboxylate metabolism
